Fatty acids biosynthesis in Gimesia maris CA11

Genome GCF_007747015.1 (Planctomycetota); 13 of 15 orthologous groups present.

- AccA, Acetyl-CoA carboxylase alpha subunit (COG0825; EC 6.4.1.2): CA11_RS10310 (WP_002648653.1, 322 aa)
  hydrogencarbonate + acetyl-CoA + ATP = malonyl-CoA + ADP + phosphate + H(+)
- AccB, Biotin carboxyl carrier protein (COG0511): CA11_RS01690 (WP_154897302.1, 164 aa)
- AccD, Acetyl-CoA carboxylase beta subunit (COG0777; EC 6.4.1.2): CA11_RS12000 (WP_154898646.1, 284 aa)
  hydrogencarbonate + acetyl-CoA + ATP = malonyl-CoA + ADP + phosphate + H(+)
- FabD, Malonyl CoA-acyl carrier protein transacylase (COG0331; EC 2.3.1.39): CA11_RS06005 (WP_149302479.1, 302 aa)
  holo-[ACP] + malonyl-CoA = malonyl-[ACP] + CoA
- FabH, 3-oxoacyl-[acyl-carrier-protein] synthase III (COG0332; EC 2.3.1.41;EC 2.3.1.180): CA11_RS00075 (WP_002644916.1, 348 aa), CA11_RS09845 (WP_002649022.1, 379 aa), CA11_RS26880 (WP_002647390.1, 367 aa)
  a fatty acyl-[ACP] + malonyl-[ACP] + H(+) = a 3-oxoacyl-[ACP] + holo-[ACP] + CO2; malonyl-[ACP] + acetyl-CoA + H(+) = 3-oxobutanoyl-[ACP] + CO2 + CoA
- FabG, 3-oxoacyl-[acyl-carrier-protein] reductase (COG1028; EC 1.1.1.100): CA11_RS00100 (WP_154897087.1, 251 aa), CA11_RS00625 (WP_154897164.1, 257 aa), CA11_RS01830 (WP_232103011.1, 272 aa), CA11_RS03320 (WP_002644371.1, 264 aa), CA11_RS06500 (WP_002647576.1, 256 aa), CA11_RS06570 (WP_002647562.1, 267 aa), CA11_RS09145 (WP_154898243.1, 291 aa), CA11_RS10365 (WP_002648640.1, 248 aa), CA11_RS13325 (WP_154898938.1, 248 aa), CA11_RS16600 (WP_154899813.1, 269 aa), CA11_RS17300 (WP_154899950.1, 255 aa), CA11_RS17895 (WP_002649679.1, 233 aa), CA11_RS21925 (WP_154900852.1, 244 aa), CA11_RS23760 (WP_232102959.1, 255 aa), CA11_RS25975 (WP_154901340.1, 250 aa), CA11_RS26000 (WP_154901343.1, 264 aa), CA11_RS26015 (WP_154901345.1, 250 aa), CA11_RS26265 (WP_002644484.1, 265 aa), CA11_RS26275 (WP_002644482.1, 257 aa), CA11_RS26455 (WP_002644441.1, 258 aa), CA11_RS26865 (WP_154901431.1, 260 aa), CA11_RS27090 (WP_002649434.1, 248 aa)
  a (3R)-hydroxyacyl-[ACP] + NADP(+) = a 3-oxoacyl-[ACP] + NADPH + H(+)
- FabA, 3-hydroxymyristoyl/3-hydroxydecanoyl-[acyl carrier protein] dehydratase (COG0764; EC 4.2.1.59): CA11_RS01585 (WP_002646822.1, 169 aa), CA11_RS18150 (WP_002646336.1, 141 aa), CA11_RS26010 (WP_002644544.1, 162 aa), CA11_RS26025 (WP_002644541.1, 162 aa)
  a (3R)-hydroxyacyl-[ACP] = a (2E)-enoyl-[ACP] + H2O
- FabI, Enoyl-[acyl-carrier-protein] reductase (COG0623; EC 1.3.1.9): CA11_RS11945 (WP_002648152.1, 265 aa), CA11_RS22420 (WP_002648819.1, 273 aa)
  a 2,3-saturated acyl-[ACP] + NAD(+) = a (2E)-enoyl-[ACP] + NADH + H(+)
- FabB, 3-oxoacyl-[acyl-carrier-protein] synthase (COG0304; EC 2.3.1.41): CA11_RS06015 (WP_002649180.1, 414 aa), CA11_RS06020 (WP_002649179.1, 433 aa), CA11_RS11890 (WP_154898622.1, 427 aa), CA11_RS14975 (WP_002643665.1, 429 aa), CA11_RS18170 (WP_232102901.1, 412 aa), CA11_RS26030 (WP_154901346.1, 427 aa)
  a fatty acyl-[ACP] + malonyl-[ACP] + H(+) = a 3-oxoacyl-[ACP] + holo-[ACP] + CO2
- PaaJ, Acetyl-CoA acetyltransferase (COG0183; EC 2.3.1.9): CA11_RS17310 (WP_002645584.1, 398 aa)
  2 acetyl-CoA = acetoacetyl-CoA + CoA
- FadB, 3-hydroxyacyl-CoA dehydrogenase (COG1250; EC 1.1.1.35): CA11_RS17305 (WP_154899951.1, 311 aa)
  a (3S)-3-hydroxyacyl-CoA + NAD(+) = a 3-oxoacyl-CoA + NADH + H(+)
- CaiA, Acyl-CoA dehydrogenase (COG1960; EC 1.3.99.-): CA11_RS12880 (WP_197998372.1, 366 aa)
- AcpP, Acyl carrier protein (COG0236): CA11_RS06010 (WP_002649181.1, 77 aa), CA11_RS18165 (WP_002646333.1, 87 aa), CA11_RS22460 (WP_002648809.1, 85 aa), CA11_RS26020 (WP_002644542.1, 128 aa)
Not found in this genome: AccC (COG0439), CaiD (COG1024)
